# Phytohormone action > jasmonic acid > conjugation and degradation > jasmonoyl-amino acid hydroxylase

Organism: Pisum sativum
Source: MapMan bin assignment (PLAZA 5.0)

Genes assigned to this bin (3):
- Psat5g111040
- Psat5g111120
- Psat3g167720

Identifier: 11.7.3.4
Parent bin: Phytohormone action > jasmonic acid > conjugation and degradation
